Fatty acid beta-oxidation in Camellia sinensis var. sinensis

Class: Lipid metabolism. Proteins placed by automatic annotation (unreviewed entries).

Member: enoyl-CoA hydratase (EC 4.2.1.17); 3-hydroxybutyryl-CoA epimerase (EC 5.1.2.3); Delta(3)-Delta(2)-enoyl-CoA isomerase (EC 5.3.3.8). Genes: TEA_012206 (A0A4S4DKV7), TEA_024353 (A0A4S4E4V7), TEA_021059 (A0A4S4E704)
  a (3S)-3-hydroxyacyl-CoA = a (2E)-enoyl-CoA + H2O [RHEA:16105]
  a 4-saturated-(3S)-3-hydroxyacyl-CoA = a (3E)-enoyl-CoA + H2O [RHEA:20724]
  (3S)-3-hydroxybutanoyl-CoA = (3R)-3-hydroxybutanoyl-CoA [RHEA:21760]
  a (3E)-enoyl-CoA = a 4-saturated (2E)-enoyl-CoA [RHEA:45228]
  a (3Z)-enoyl-CoA = a 4-saturated (2E)-enoyl-CoA [RHEA:45900]
Other members. Genes: TEA_018787 (A0A4S4E6S5)
